One subsystem of 485880.11 (emmamglass/ProbioticsAndWomensHealth), a genome-scale metabolic model of Pseudomonas kurunegalensis: 20 reactions and 22 genes.
The model file names no subsystems; reactions are grouped by the subsystem or pathway that their identifiers have in BiGG, VMH, KEGG or MetaCyc, so a group may be only a fragment of its pathway.
The model names genes by KEGG entries, such as bxe:Bxe_C1266. These are probably homologs, not this organism's own genes.

1. Trichloroethanol:NAD+ oxidoreductase, EC 1.1.1.1
   Chloral hydrate + NADH + H+ <=> Trichloroethanol + H2O + NAD  (cytosol)
   Genes: bxe:Bxe_C1266 or paej:H70737_30070 or ppx:T1E_1466 or bts:Btus_1061 or bmq:BMQ_0823 or carg:RSJ17_17045 or ppg:PputGB1_1170 or reh:H16_B1699

2. glutathione-S-transferase, EC 2.5.1.18
   GSH + 2,3-Epoxyaflatoxin B1 <=> Aflatoxin B1exo-8,9-epoxide-GSH  (cytosol)
   Genes: pput:L483_25600 or ppg:PputGB1_0208 or ppb:PPUBIRD1_2020 or rsm:CMR15_20106 or ppun:PP4_08580 or calt:Cal6303_0328 or rei:IE4771_CH02449 or ppg:PputGB1_2021 or ppun:PP4_38110 or sjp:SJA_C1-19860 or paed:G5B38_10000 or ppg:PputGB1_1469 or hoh:Hoch_1299 or ppg:PputGB1_1399

3. 1,1-Dichloroethylene-Epoxide:Glutathione S-(Chloroepoxyethyl)Transferase [2-(S-Glutathionyl)Acetyl-Chloride-Forming], EC 2.5.1.18
   2,2-Dichlorooxirane + GSH <=> 2-(S-Glutathionyl)acetyl chloride + Cl- + H+  (cytosol)
   Genes: pput:L483_25600 or ppg:PputGB1_0208 or ppb:PPUBIRD1_2020 or rsm:CMR15_20106 or ppun:PP4_08580 or calt:Cal6303_0328 or rei:IE4771_CH02449 or ppg:PputGB1_2021 or ppun:PP4_38110 or sjp:SJA_C1-19860 or paed:G5B38_10000 or ppg:PputGB1_1469 or hoh:Hoch_1299 or ppg:PputGB1_1399

4. Trichloroethene:Glutathione S-(1,2-Dichlorovinyl)Transferase, EC 2.5.1.18
   TCE + GSH <=> DCVG + H+ + Cl-  (cytosol)
   Genes: pput:L483_25600 or ppg:PputGB1_0208 or ppb:PPUBIRD1_2020 or rsm:CMR15_20106 or ppun:PP4_08580 or calt:Cal6303_0328 or rei:IE4771_CH02449 or ppg:PputGB1_2021 or ppun:PP4_38110 or sjp:SJA_C1-19860 or paed:G5B38_10000 or ppg:PputGB1_1469 or hoh:Hoch_1299 or ppg:PputGB1_1399

5. 2-(S-Glutathionyl)Acetyl-Chloride:Glutathione 2-(S-Glutathionyl)Acetyltransferase, EC 2.5.1.18
   GSH + 2-(S-Glutathionyl)acetyl chloride <=> 2-(S-Glutathionyl)acetyl glutathione + H+ + Cl-  (cytosol)
   Genes: pput:L483_25600 or ppg:PputGB1_0208 or ppb:PPUBIRD1_2020 or rsm:CMR15_20106 or ppun:PP4_08580 or calt:Cal6303_0328 or rei:IE4771_CH02449 or ppg:PputGB1_2021 or ppun:PP4_38110 or sjp:SJA_C1-19860 or paed:G5B38_10000 or ppg:PputGB1_1469 or hoh:Hoch_1299 or ppg:PputGB1_1399

6. Chloroacetyl-Chloride:Glutathione S-Chloroacetyltransferase, EC 2.5.1.18
   Chloroacetyl chloride + GSH <=> S-(2-Chloroacetyl)glutathione + H+ + Cl-  (cytosol)
   Genes: pput:L483_25600 or ppg:PputGB1_0208 or ppb:PPUBIRD1_2020 or rsm:CMR15_20106 or ppun:PP4_08580 or calt:Cal6303_0328 or rei:IE4771_CH02449 or ppg:PputGB1_2021 or ppun:PP4_38110 or sjp:SJA_C1-19860 or paed:G5B38_10000 or ppg:PputGB1_1469 or hoh:Hoch_1299 or ppg:PputGB1_1399

7. 1-Nitro-5-Hydroxy-6-Glutathionyl-5,6-Dihydronaphthalene Glutathione-Lyase (Epoxide-Forming), EC 2.5.1.18
   1-Nitronaphthalene-5,6-oxide + GSH <=> 1-Nitro-5-hydroxy-6-glutathionyl-5,6-dihydronaphthalene  (cytosol)
   Genes: pput:L483_25600 or ppg:PputGB1_0208 or ppb:PPUBIRD1_2020 or rsm:CMR15_20106 or ppun:PP4_08580 or calt:Cal6303_0328 or rei:IE4771_CH02449 or ppg:PputGB1_2021 or ppun:PP4_38110 or sjp:SJA_C1-19860 or paed:G5B38_10000 or ppg:PputGB1_1469 or hoh:Hoch_1299 or ppg:PputGB1_1399

8. 1-Nitro-7-Hydroxy-8-Glutathionyl-7,8-Dihydronaphthalene Glutathione-Lyase (Epoxide-Forming), EC 2.5.1.18
   1-Nitronaphthalene-7,8-oxide + GSH <=> 1-Nitro-7-hydroxy-8-glutathionyl-7,8-dihydronaphthalene  (cytosol)
   Genes: pput:L483_25600 or ppg:PputGB1_0208 or ppb:PPUBIRD1_2020 or rsm:CMR15_20106 or ppun:PP4_08580 or calt:Cal6303_0328 or rei:IE4771_CH02449 or ppg:PputGB1_2021 or ppun:PP4_38110 or sjp:SJA_C1-19860 or paed:G5B38_10000 or ppg:PputGB1_1469 or hoh:Hoch_1299 or ppg:PputGB1_1399

9. 2,3-Dihydro-2-S-Glutathionyl-3-Hydroxy Bromobenzene Glutathione-Lyase (Epoxide-Forming), EC 2.5.1.18
   Bromobenzene-2,3-oxide + GSH <=> 2,3-Dihydro-2-S-glutathionyl-3-hydroxy bromobenzene  (cytosol)
   Genes: pput:L483_25600 or ppg:PputGB1_0208 or ppb:PPUBIRD1_2020 or rsm:CMR15_20106 or ppun:PP4_08580 or calt:Cal6303_0328 or rei:IE4771_CH02449 or ppg:PputGB1_2021 or ppun:PP4_38110 or sjp:SJA_C1-19860 or paed:G5B38_10000 or ppg:PputGB1_1469 or hoh:Hoch_1299 or ppg:PputGB1_1399

10. 7,8-dihydro-7-hydroxy-8-S-glutathionyl-benzo[a]pyrene hydrolase, EC 2.5.1.18
   Benzo[a]pyrene-cis-7,8-dihydrodiol + GSH <=> 7,8-Dihydro-7-hydroxy-8-S-glutathionyl-benzo[a]pyrene + H2O  (cytosol)
   Genes: pput:L483_25600 or ppg:PputGB1_0208 or ppb:PPUBIRD1_2020 or rsm:CMR15_20106 or ppun:PP4_08580 or calt:Cal6303_0328 or rei:IE4771_CH02449 or ppg:PputGB1_2021 or ppun:PP4_38110 or sjp:SJA_C1-19860 or paed:G5B38_10000 or ppg:PputGB1_1469 or hoh:Hoch_1299 or ppg:PputGB1_1399

11. (1S)-Hydroxy-(2S)-Glutathionyl-1,2-Dihydronaphthalene Glutathione-Lyase (Epoxide-Forming), EC 2.5.1.18
   (1S,2R)-Naphthalene epoxide + GSH <=> (1S)-Hydroxy-(2S)-glutathionyl-1,2-dihydronaphthalene  (cytosol)
   Genes: pput:L483_25600 or ppg:PputGB1_0208 or ppb:PPUBIRD1_2020 or rsm:CMR15_20106 or ppun:PP4_08580 or calt:Cal6303_0328 or rei:IE4771_CH02449 or ppg:PputGB1_2021 or ppun:PP4_38110 or sjp:SJA_C1-19860 or paed:G5B38_10000 or ppg:PputGB1_1469 or hoh:Hoch_1299 or ppg:PputGB1_1399

12. S-(2,2-Dichloro-1-Hydroxy)Ethyl-Glutathione 2,2-Dichloroacetaldehyde-Lyase (Glutathione-Forming), EC 2.5.1.18
   2,2-Dichloroacetaldehyde + GSH <=> S-(2,2-Dichloro-1-hydroxy)ethyl glutathione  (cytosol)
   Genes: pput:L483_25600 or ppg:PputGB1_0208 or ppb:PPUBIRD1_2020 or rsm:CMR15_20106 or ppun:PP4_08580 or calt:Cal6303_0328 or rei:IE4771_CH02449 or ppg:PputGB1_2021 or ppun:PP4_38110 or sjp:SJA_C1-19860 or paed:G5B38_10000 or ppg:PputGB1_1469 or hoh:Hoch_1299 or ppg:PputGB1_1399

13. 4,5-Dihydro-4-Hydroxy-5-S-Glutathionyl-Benzo[A]Pyrene Glutathione-Lyase (Epoxide-Forming), EC 2.5.1.18
   Benzo[a]pyrene-4,5-oxide + GSH <=> 4,5-Dihydro-4-hydroxy-5-S-glutathionyl-benzo[a]pyrene  (cytosol)
   Genes: pput:L483_25600 or ppg:PputGB1_0208 or ppb:PPUBIRD1_2020 or rsm:CMR15_20106 or ppun:PP4_08580 or calt:Cal6303_0328 or rei:IE4771_CH02449 or ppg:PputGB1_2021 or ppun:PP4_38110 or sjp:SJA_C1-19860 or paed:G5B38_10000 or ppg:PputGB1_1469 or hoh:Hoch_1299 or ppg:PputGB1_1399

14. 2-Bromoacetaldehyde:Glutathione S-(Formylmethyl)Transferase, EC 2.5.1.18
   2-Bromoacetaldehyde + GSH <=> HBr + S-(Formylmethyl)glutathione + H+  (cytosol)
   Genes: pput:L483_25600 or ppg:PputGB1_0208 or ppb:PPUBIRD1_2020 or rsm:CMR15_20106 or ppun:PP4_08580 or calt:Cal6303_0328 or rei:IE4771_CH02449 or ppg:PputGB1_2021 or ppun:PP4_38110 or sjp:SJA_C1-19860 or paed:G5B38_10000 or ppg:PputGB1_1469 or hoh:Hoch_1299 or ppg:PputGB1_1399

15. 1,2-Dibromoethane:Glutathione Ethylenetransferase, EC 2.5.1.18
   1,2-Dibromoethane + GSH <=> Glutathione episulfonium ion + H+ + 2 HBr  (cytosol)
   Genes: pput:L483_25600 or ppg:PputGB1_0208 or ppb:PPUBIRD1_2020 or rsm:CMR15_20106 or ppun:PP4_08580 or calt:Cal6303_0328 or rei:IE4771_CH02449 or ppg:PputGB1_2021 or ppun:PP4_38110 or sjp:SJA_C1-19860 or paed:G5B38_10000 or ppg:PputGB1_1469 or hoh:Hoch_1299 or ppg:PputGB1_1399

16. (1R)-Glutathionyl-(2R)-Hydroxy-1,2-Dihydronaphthalene Glutathione-Lyase (Epoxide-Forming), EC 2.5.1.18
   GSH + (1S,2R)-Naphthalene epoxide <=> (1R)-Glutathionyl-(2R)-hydroxy-1,2-dihydronaphthalene  (cytosol)
   Genes: pput:L483_25600 or ppg:PputGB1_0208 or ppb:PPUBIRD1_2020 or rsm:CMR15_20106 or ppun:PP4_08580 or calt:Cal6303_0328 or rei:IE4771_CH02449 or ppg:PputGB1_2021 or ppun:PP4_38110 or sjp:SJA_C1-19860 or paed:G5B38_10000 or ppg:PputGB1_1469 or hoh:Hoch_1299 or ppg:PputGB1_1399

17. 3,4-Dihydro-3-Hydroxy-4-S-Glutathionyl Bromobenzene Glutathione-Lyase (Epoxide-Forming), EC 2.5.1.18
   Bromobenzene-3,4-oxide + GSH <=> 3,4-Dihydro-3-hydroxy-4-S-glutathionyl bromobenzene  (cytosol)
   Genes: pput:L483_25600 or ppg:PputGB1_0208 or ppb:PPUBIRD1_2020 or rsm:CMR15_20106 or ppun:PP4_08580 or calt:Cal6303_0328 or rei:IE4771_CH02449 or ppg:PputGB1_2021 or ppun:PP4_38110 or sjp:SJA_C1-19860 or paed:G5B38_10000 or ppg:PputGB1_1469 or hoh:Hoch_1299 or ppg:PputGB1_1399

18. 1-Nitro-5-Glutathionyl-6-Hydroxy-5,6-Dihydronaphthalene Glutathione-Lyase (Epoxide-Forming), EC 2.5.1.18
   GSH + 1-Nitronaphthalene-5,6-oxide <=> 1-Nitro-5-glutathionyl-6-hydroxy-5,6-dihydronaphthalene  (cytosol)
   Genes: pput:L483_25600 or ppg:PputGB1_0208 or ppb:PPUBIRD1_2020 or rsm:CMR15_20106 or ppun:PP4_08580 or calt:Cal6303_0328 or rei:IE4771_CH02449 or ppg:PputGB1_2021 or ppun:PP4_38110 or sjp:SJA_C1-19860 or paed:G5B38_10000 or ppg:PputGB1_1469 or hoh:Hoch_1299 or ppg:PputGB1_1399

19. (1R)-Hydroxy-(2R)-Glutathionyl-1,2-Dihydronaphthalene Glutathione-Lyase (Epoxide-Forming), EC 2.5.1.18
   (1R,2S)-Naphthalene epoxide + GSH <=> (1R)-Hydroxy-(2R)-glutathionyl-1,2-dihydronaphthalene  (cytosol)
   Genes: pput:L483_25600 or ppg:PputGB1_0208 or ppb:PPUBIRD1_2020 or rsm:CMR15_20106 or ppun:PP4_08580 or calt:Cal6303_0328 or rei:IE4771_CH02449 or ppg:PputGB1_2021 or ppun:PP4_38110 or sjp:SJA_C1-19860 or paed:G5B38_10000 or ppg:PputGB1_1469 or hoh:Hoch_1299 or ppg:PputGB1_1399

20. 1-Nitro-7-Glutathionyl-8-Hydroxy-7,8-Dihydronaphthalene Glutathione-Lyase (Epoxide-Forming), EC 2.5.1.18
   GSH + 1-Nitronaphthalene-7,8-oxide <=> 1-Nitro-7-glutathionyl-8-hydroxy-7,8-dihydronaphthalene  (cytosol)
   Genes: pput:L483_25600 or ppg:PputGB1_0208 or ppb:PPUBIRD1_2020 or rsm:CMR15_20106 or ppun:PP4_08580 or calt:Cal6303_0328 or rei:IE4771_CH02449 or ppg:PputGB1_2021 or ppun:PP4_38110 or sjp:SJA_C1-19860 or paed:G5B38_10000 or ppg:PputGB1_1469 or hoh:Hoch_1299 or ppg:PputGB1_1399

Genes: bxe:Bxe_C1266, paej:H70737_30070, ppx:T1E_1466, bts:Btus_1061, bmq:BMQ_0823, carg:RSJ17_17045, ppg:PputGB1_1170, reh:H16_B1699, pput:L483_25600, ppg:PputGB1_0208, ppb:PPUBIRD1_2020, rsm:CMR15_20106, ppun:PP4_08580, calt:Cal6303_0328, rei:IE4771_CH02449, ppg:PputGB1_2021, ppun:PP4_38110, sjp:SJA_C1-19860, paed:G5B38_10000, ppg:PputGB1_1469, hoh:Hoch_1299, ppg:PputGB1_1399

Subsystem: Metabolism of xenobiotics by cytochrome P450